Organism: Saccharum spontaneum
Source: MapMan bin assignment (PLAZA 5.0)

Genes assigned to this bin (8):
Sspon.04G0016690-3P Sspon.04G0016690-4D Sspon.04G0016690-1A Sspon.04G0016690-3C Sspon.06G0015280-3C Sspon.04G0016690-2B Sspon.06G0015280-1A Sspon.06G0015280-4D

MapMan bin: Protein modification > lipidation > Cys-linked S-acylation > protein S-acyltransferase
Identifier: 18.3.3.1
Parent bin: Protein modification > lipidation > Cys-linked S-acylation
